MapMan bin: Protein biosynthesis > translation elongation > eEF2 mRNA-translocation factor activity > regulatory eEF2 diphthamide-modification > diphthine amidation accessory protein (DPH7)
Species: Punica granatum
Database: MapMan bin assignment (PLAZA 5.0)
Identifier: 17.5.2.2.7
Parent bin: Protein biosynthesis > translation elongation > eEF2 mRNA-translocation factor activity > regulatory eEF2 diphthamide-modification

Genes assigned to this bin (1):
- PGR031G3229
